Circadian rhythm

Organism: Lathyrus sativus
Source: Plant Reactome R-LST-8933811; GO: circadian rhythm (GO:0007623)

Inferred computationally, by protein orthology, from the curated rice pathway; names of forms and residue numbers follow that pathway's proteins.

Steps (the source gives no order; links and order are inferred where one step's product is used by another):

Step 1. Expression of PRR95
Outputs: Homologues of PRR95
Takes place in: nucleoplasm
Where:
  Homologues of PRR95 = any of gene-LATHSAT_LOCUS13612, gene-LATHSAT_LOCUS14250, gene-LATHSAT_LOCUS14234, gene-LATHSAT_LOCUS20732
Followed by: step 2

Step 2. Expression of CCA1
Outputs: gene-LATHSAT_LOCUS13618
Takes place in: nucleoplasm
Activated by: CK2 alpha:CK2 beta | PIF3:PHYA
Negative regulators: Homologues of PRR73 | Homologues of PRR95 | gene-LATHSAT_LOCUS23505
Where:
  CK2 alpha:CK2 beta = complex of gene-LATHSAT_LOCUS8622, gene-LATHSAT_LOCUS16004
  Homologues of PRR73 = any of gene-LATHSAT_LOCUS28167, gene-LATHSAT_LOCUS24188
  PIF3:PHYA = complex of Ghost homologue of PIF3, gene-LATHSAT_LOCUS25157
Followed by: step 4, step 3

Step 3. Phosphorylation of CCA1
Inputs: gene-LATHSAT_LOCUS13618 + ATP
Outputs: ADP + phosphorylated gene-LATHSAT_LOCUS13618
Takes place in: nucleoplasm
Catalysed by: CK2 alpha:CK2 beta, protein serine/threonine kinase activity (EC 2.7.11.-)
Followed by: step 4

Step 4. Expression of PRR1/TOC1
Outputs: gene-LATHSAT_LOCUS16630
Takes place in: nucleoplasm
Negative regulators: gene-LATHSAT_LOCUS13618
Followed by: step 5, step 6

Step 5. Expression of CHE
Outputs: gene-LATHSAT_LOCUS23505
Takes place in: nucleoplasm
Negative regulators: gene-LATHSAT_LOCUS16630
Followed by: step 2

Step 6. ubiquitin mediated degradation of TOC1
Inputs: gene-LATHSAT_LOCUS16630
Takes place in: nucleoplasm
Negative regulators: ZTL:GI
Where:
  ZTL:GI = complex of gene-LATHSAT_LOCUS1597, Ghost homologue of OsGI

Step 7. conversion of active PHYA into inactive PHYA
Inputs: gene-LATHSAT_LOCUS25157 (active)
Outputs: gene-LATHSAT_LOCUS25157 (inactive)
Takes place in: cytosol
Activated by: Far-red light
Where:
  Far-red light = photon
Followed by: step 9, step 8

Step 8. conversion of inactive PHYA into active PHYA
Inputs: gene-LATHSAT_LOCUS25157 (inactive)
Outputs: gene-LATHSAT_LOCUS25157 (active)
Takes place in: cytosol
Activated by: Red light
Where:
  Red light = photon
Followed by: step 9, step 7

Step 9. translocation of PHYA from cytosol to nucleoplasm
Inputs: gene-LATHSAT_LOCUS25157 [cytosol]
Outputs: gene-LATHSAT_LOCUS25157 [nucleoplasm]

Step 10. Activation of CRY
Outputs: CRY
Takes place in: nucleoplasm
Activated by: Blue light
Where:
  CRY = any of gene-LATHSAT_LOCUS6767, Homologues of CRY2
  Homologues of CRY2 = any of gene-LATHSAT_LOCUS23354, gene-LATHSAT_LOCUS24719
  Blue light = photon
Followed by: step 11

Step 11. Formation of COP1:SPA1 complex
Inputs: gene-LATHSAT_LOCUS7656 + Homologues of SPA1
Outputs: COP1:SPA1
Takes place in: nucleoplasm
Negative regulators: CRY
Where:
  Homologues of SPA1 = any of gene-LATHSAT_LOCUS8427, gene-LATHSAT_LOCUS14375
  COP1:SPA1 = complex of gene-LATHSAT_LOCUS7656, Homologues of SPA1
Followed by: step 12

Step 12. ubiquitin mediated degradation of HY5
Inputs: gene-LATHSAT_LOCUS18642
Takes place in: nucleoplasm
Negative regulators: COP1:SPA1

Participating genes (20): gene-LATHSAT_LOCUS13612, gene-LATHSAT_LOCUS13618, gene-LATHSAT_LOCUS14234, gene-LATHSAT_LOCUS14250, gene-LATHSAT_LOCUS14375, gene-LATHSAT_LOCUS1597, gene-LATHSAT_LOCUS16004, gene-LATHSAT_LOCUS16630, gene-LATHSAT_LOCUS18642, gene-LATHSAT_LOCUS20732, gene-LATHSAT_LOCUS23354, gene-LATHSAT_LOCUS23505, gene-LATHSAT_LOCUS24188, gene-LATHSAT_LOCUS24719, gene-LATHSAT_LOCUS25157, gene-LATHSAT_LOCUS28167, gene-LATHSAT_LOCUS6767, gene-LATHSAT_LOCUS7656, gene-LATHSAT_LOCUS8427, gene-LATHSAT_LOCUS8622